Tryptophan metabolism - Pseudothermotoga hypogea
KEGG pathway phy00380
Organism: Pseudothermotoga hypogea (Prokaryotes > Bacteria > Thermotogota > Pseudothermotoga)
Projected from a reference pathway through KEGG orthologs, so not all of it need apply to this organism.
Only part of this genome's gene assignments is listed here.
Class: Metabolism > Amino acid metabolism

## Reactions
- (Indol-3-yl)acetamide => Indole-3-acetate. (Indol-3-yl)acetamide + H2O <=> Indole-3-acetate + Ammonia (R03096, EC 3.5.1.4). Catalysed by amidase: AJ81_01240.
- 2-Oxoadipate => Glutaryl-CoA. 2-Oxoadipate + CoA + NAD+ <=> Glutaryl-CoA + CO2 + NADH + H+ (R01933, EC 1.2.1.-). Catalysed by dihydrolipoyl dehydrogenase: AJ81_02665.
- Acetoacetyl-CoA => Acetyl-CoA. 2 Acetyl-CoA <=> CoA + Acetoacetyl-CoA (R00238, EC 2.3.1.9). Catalysed by acetyl-CoA C-acetyltransferase: AJ81_01530.
